RNA processing > RNA surveillance > exosome complex > EXO9 core complex > component RRP46
Zostera marina, MapMan bin assignment (PLAZA 5.0)

Identifier: 16.4.1.1.6
Parent bin: RNA processing > RNA surveillance > exosome complex > EXO9 core complex

Genes assigned to this bin (1):
- Zosma05g13430
